Glyoxylate Metabolism in Nocardioides psychrotolerans CGMCC 1 11156
Subsystem of EMBL GEMs Nocardioides psychrotolerans CGMCC 1 11156, a genome-scale metabolic model of Nocardioides psychrotolerans CGMCC 1 11156. It holds 5 reactions and 2 genes.
The model file names no subsystems; reactions are grouped by the subsystem or pathway that their identifiers have in BiGG, VMH, KEGG or MetaCyc, so a group may be only a fragment of its pathway.

1. Glyoxalate carboligase (GLXCL), EC 4.1.1.47
   2 Glyoxylate + H+ → 2-Hydroxy-3-oxopropanoate + CO2  (cytosol)

2. Glycerate kinase (GLYCK), EC 2.7.1.31
   ATP + (R)-Glycerate → 3-Phospho-D-glycerate + ADP + H+  (cytosol)
   Genes: WP_091110529.1

3. Glycolate dehydrogenase (NAD) (GLYCLTDx), EC 1.1.1.79
   Glyoxylate + H+ + Nicotinamide adenine dinucleotide - reduced → Glycolate + Nicotinamide adenine dinucleotide  (cytosol)
   Genes: WP_091116177.1

4. Glycolate dehydrogenase (NADP) (GLYCLTDy), EC 1.1.1.79
   Glyoxylate + H+ + Nicotinamide adenine dinucleotide phosphate - reduced → Glycolate + Nicotinamide adenine dinucleotide phosphate  (cytosol)
   Genes: WP_091116177.1

5. OXACOAL, EC 6.2.1.8
   ATP + Coenzyme A + Oxalate → AMP + Oxalyl-CoA + Diphosphate  (cytosol)

Genes: WP_091110529.1, WP_091116177.1